L-lysine biosynthesis via DAP pathway in Williamsia limnetica

Class: Amino-acid biosynthesis. Proteins placed by automatic annotation (unreviewed entries).

Sub-pathway: (S)-tetrahydrodipicolinate from L-aspartate
Step 1 of 4: aspartate kinase (EC 2.7.2.4). Genes: DFR67_108202 (A0A318RKP4)
  L-aspartate + ATP = 4-phospho-L-aspartate + ADP [RHEA:23776]
Step 2 of 4: aspartate-semialdehyde dehydrogenase (EC 1.2.1.11). Genes: asd (DFR67_108201, A0A318RUM4)
  L-aspartate 4-semialdehyde + phosphate + NADP(+) = 4-phospho-L-aspartate + NADPH + H(+) [RHEA:24284]
Step 3 of 4: 4-hydroxy-tetrahydrodipicolinate synthase (EC 4.3.3.7). Genes: dapA (DFR67_11733, A0A318RGB1)
  L-aspartate 4-semialdehyde + pyruvate = (2S,4S)-4-hydroxy-2,3,4,5-tetrahydrodipicolinate + H2O + H(+) [RHEA:34171]
Step 4 of 4: 4-hydroxy-tetrahydrodipicolinate reductase (EC 1.17.1.8). Genes: dapB (DFR67_11741, A0A318RCR4)
  (S)-2,3,4,5-tetrahydrodipicolinate + NADP(+) + H2O = (2S,4S)-4-hydroxy-2,3,4,5-tetrahydrodipicolinate + NADPH + H(+) [RHEA:35331]
  (S)-2,3,4,5-tetrahydrodipicolinate + NAD(+) + H2O = (2S,4S)-4-hydroxy-2,3,4,5-tetrahydrodipicolinate + NADH + H(+) [RHEA:35323]

Sub-pathway: LL-2,6-diaminopimelate from (S)-tetrahydrodipicolinate (succinylase route)
Step 1 of 3: 2,3,4,5-tetrahydropyridine-2,6-dicarboxylate N-succinyltransferase (EC 2.3.1.117). Genes: dapD (DFR67_11586, A0A318RH07)
  (S)-2,3,4,5-tetrahydrodipicolinate + succinyl-CoA + H2O = (S)-2-succinylamino-6-oxoheptanedioate + CoA [RHEA:17325]

Sub-pathway: DL-2,6-diaminopimelate from LL-2,6-diaminopimelate
Step 1 of 1: diaminopimelate epimerase (EC 5.1.1.7). Genes: dapF (DFR67_1178, A0A318RUV5)
  (2S,6S)-2,6-diaminopimelate = meso-2,6-diaminopimelate [RHEA:15393]

Sub-pathway: L-lysine from DL-2,6-diaminopimelate
Step 1 of 1: diaminopimelate decarboxylase (EC 4.1.1.20). Genes: lysA (DFR67_12161, A0A318RH46)
  meso-2,6-diaminopimelate + H(+) = L-lysine + CO2 [RHEA:15101]
